MapMan bin: Photosynthesis > photophosphorylation > photosystem II > photosynthetic acclimation > non-photochemical quenching (NPQ) > qE/qZ-type quenching > pH-sensor protein (PsbS)
Species: Gossypium hirsutum
Database: MapMan bin assignment (PLAZA 5.0)
Identifier: 1.1.1.5.3.1.1
Parent bin: Photosynthesis > photophosphorylation > photosystem II > photosynthetic acclimation > non-photochemical quenching (NPQ) > qE/qZ-type quenching

Genes assigned to this bin (4):
Gohir.A01G189100, Gohir.D05G237400, Gohir.D01G180400, Gohir.A05G235100
